Regulon: LOC103843788 targets
Species: Brassica rapa
Database: PlantRegMap

Genes with the motif in their promoter (696):
LOC103867536, LOC103874952, LOC103861434, LOC103867798, LOC103871251, LOC103829855, LOC103839506, LOC103866989, LOC103855644, LOC103856563, LOC103858885, LOC103871768, LOC103838331, LOC103837219, LOC103839976, LOC103834111, LOC103861647, LOC103856055, LOC103858009, LOC103858658, LOC103849417, TRNAS-GCU, LOC103855628, LOC103867078, LOC103875320,
LOC103833121, LOC103868405, LOC103834464, LOC103837734, LOC103872348, LOC103873385, LOC103843466, LOC103855025, LOC103869184, LOC103837305, LOC103871706, LOC103866451, LOC103857121, LOC103848716, LOC103860568, LOC103871926, LOC103839514, LOC103842961, LOC103861074, LOC103839670, LOC103830162, LOC103853002, LOC103843761, LOC103866875, LOC103836054,
LOC103856181, LOC103838578, LOC103858132, LOC103861363, LOC103847101, LOC103832655, LOC103859209, LOC103855985, LOC103838413, LOC103861588, LOC103838692, LOC103845765, LOC103834818, LOC103870351, LOC103848475, LOC103866138, LOC103832485, LOC103861896, LOC103863114, LOC103869374, LOC103867881, LOC103842251, LOC103834662, LOC103855420, LOC103837659,
LOC103860680, LOC103850316, LOC103865859, LOC103866294, LOC103827767, LOC103838107, LOC103845032, LOC103874490, LOC103868077, LOC103834187, LOC103829946, LOC103851607, LOC103854537, LOC103857715, LOC103829244, LOC103869513, LOC103850639, LOC103860268, LOC103866773, LOC103870636, LOC103837122, LOC103841301, LOC103840064, LOC103856551, LOC103848071,
LOC103852559, LOC103862689, LOC103871255, LOC103852951, LOC103853008, LOC103858887, LOC103837919, LOC103850805, LOC103874556, LOC103828818, LOC103838458, LOC103858720, LOC103858437, LOC103855657, LOC103838730, LOC103835741, LOC103854172, LOC103852483, LOC103855771, LOC103841409, LOC103859822, LOC103841136, LOC103844183, LOC103841868, LOC103836015,
LOC103845070, LOC103867904, LOC103832242, LOC103872550, LOC103863413, LOC103839772, LOC103864004, LOC103837302, LOC103840491, LOC103854503, LOC103863935, LOC103842739, LOC103837614, LOC103846023, LOC103836745, LOC103862449, LOC103841679, LOC103838823, LOC103855302, LOC103853836, LOC103829555, LOC103866210, LOC103832229, LOC103869041, LOC103866742,
LOC103829161, LOC103838540, LOC103846522, LOC103852857, LOC103861149, LOC103843010, LOC103845513, LOC103864878, LOC103869628, LOC103852224, LOC103862645, LOC103855869, LOC103854809, LOC103829909, LOC103844202, LOC103848394, LOC103855656, LOC103873685, LOC103858862, LOC103846518, LOC103863379, LOC103827975, LOC103840664, LOC103859207, LOC103850399,
LOC103866853, LOC103841967, LOC103850658, LOC103850408, LOC103860372, LOC103857836, LOC103858773, LOC103849858, LOC103858176, LOC103859493, LOC103838873, LOC103840005, TRNAN-GUU, LOC103866167, LOC103866235, LOC103858351, LOC103846471, LOC103865686, LOC103847106, LOC103843523, LOC103874284, LOC103843416, LOC103828592, LOC103843870, LOC103841408,
LOC103869010, LOC103835279, LOC103851934, LOC103833087, LOC103844112, LOC103863085, LOC103866627, LOC103842863, LOC103837915, LOC103831312, TRNAK-CUU, LOC103834950, LOC103833952, LOC103841133, LOC103829678, LOC103850852, LOC103843462, LOC103836039, LOC103853072, LOC103831333, LOC103830858, LOC103847328, LOC103856344, LOC103836389, LOC103829554,
LOC103850908, LOC103864405, LOC103851577, LOC103850293, LOC103863167, LOC103850676, LOC103854738, LOC103870316, LOC103840734, LOC103859774, LOC103842984, LOC103833561, LOC103829112, LOC103851996, LOC103854248, LOC103849107, LOC103860408, LOC103841834, LOC103856448, LOC103854532, LOC103851820, LOC103866495, LOC103837316, LOC103874264, LOC103850297,
LOC103859298, LOC103846877, LOC103856616, LOC103870155, LOC103873369, LOC103837891, LOC103842740, LOC103829871, LOC103835965, LOC103832231, LOC103861605, LOC103846411, LOC103838518, LOC103849438, LOC103868037, LOC103829021, LOC103842862, LOC103872504, LOC103834015, LOC103836383, LOC103858860, LOC103863165, LOC103833480, LOC103859674, LOC103860094,
LOC103843962, LOC103856315, LOC103834992, LOC103858782, LOC103828531, LOC103862526, LOC103863803, LOC103847463, LOC103862309, LOC103873370, LOC103837012, LOC103851530, LOC103839173, LOC103827809, LOC103854770, LOC103867182, LOC103830725, LOC103829559, LOC103834508, LOC103856479, LOC103860677, LOC103874354, LOC103844024, LOC103839525, LOC103850121,
LOC103873836, LOC103837250, LOC103841489, LOC103846606, LOC103849881, LOC103864449, LOC103847337, LOC103872451, LOC103868771, LOC103838012, LOC103839401, LOC103875313, LOC103860043, LOC103866753, LOC103860131, LOC103853464, LOC103855228, LOC103854831, LOC103839608, LOC103858742, LOC103866845, LOC103847453, LOC103863886, LOC103836423, LOC103836543,
LOC103860317, LOC103873576, LOC103863880, LOC103847787, LOC103860137, LOC103839648, LOC103873945, LOC103834646, LOC103836399, LOC103858874, LOC103871229, LOC103844669, LOC103845227, LOC103873791, LOC103864912, LOC103849638, LOC103855770, LOC103836326, LOC103837721, LOC103845517, LOC103873260, LOC103845921, LOC103855949, LOC103829214, LOC103831901,
LOC103851207, LOC103862536, LOC103835584, LOC103859175, LOC103865759, LOC103846398, LOC103830104, LOC103837914, LOC103869457, LOC103874975, LOC103836983, LOC103853004, LOC103850125, LOC103855027, LOC103842865, LOC103829985, LOC103870738, LOC103873120, LOC103849104, LOC103861900, LOC103839182, LOC103838571, LOC103838237, LOC103867980, LOC103866918,
LOC103872714, LOC103873217, LOC103848315, LOC103865394, LOC103869222, LOC103873732, LOC103868180, LOC103857897, LOC103838766, LOC103854917, LOC103868473, LOC103837292, LOC103872813, LOC103830052, LOC103828977, LOC103832963, LOC103861782, LOC103865122, LOC103831187, LOC103856052, LOC103858903, LOC103844460, LOC103871770, LOC103860109, LOC103838316,
LOC103843689, LOC103873667, LOC103829505, LOC103873474, LOC103854028, LOC103866137, LOC103840394, LOC103835206, LOC103841071, LOC103834091, LOC103828369, LOC103835967, LOC103862893, LOC103847096, LOC103844111, LOC103829515, LOC103872035, LOC103832119, LOC103830278, LOC103875032, LOC103872503, LOC103853941, LOC103856148, LOC103848606, LOC103833294,
LOC103872566, LOC103861708, LOC103870247, LOC103867686, LOC103837355, LOC103867646, LOC103829962, LOC103836451, LOC103861399, LOC103844048, LOC103857525, LOC103847331, LOC103834291, LOC103846736, LOC103855081, LOC103863356, LOC103861082, LOC103842351, LOC103829020, LOC103844449, LOC103827900, LOC103838321, LOC103862363, LOC103874441, LOC103855817,
LOC103861398, LOC103866332, LOC103841056, LOC103844158, LOC103856153, LOC103863094, LOC103829818, LOC103857813, LOC103844032, LOC103871753, LOC103855240, LOC103837613, LOC103839358, LOC103865691, LOC103850161, LOC103863031, LOC103846927, LOC103852973, LOC103852661, LOC103855464, LOC103842837, LOC103838034, LOC103867213, LOC103871263, LOC103833598,
LOC103841486, LOC103870218, LOC103851032, LOC103863663, LOC103858539, LOC103853020, LOC103859033, TRNAP-UGG, LOC103865266, LOC103828602, LOC103841055, LOC103829983, LOC103858018, LOC103856674, LOC103870024, LOC103852112, LOC103843726, LOC103844958, LOC103844785, LOC103843146, LOC103858494, LOC103855738, LOC103829058, LOC103845896, LOC103850684,
LOC103842645, TRNAG-UCC, LOC103839444, LOC103860478, LOC103837182, LOC103866858, LOC103866854, LOC103827898, LOC103866106, LOC103856814, LOC103827994, LOC103865707, LOC103868642, LOC103857852, LOC103871400, LOC103847179, LOC103870519, LOC103875280, LOC103862457, LOC103868158, LOC103854736, LOC103844938, LOC103853677, LOC103867230, LOC103841116,
LOC103844981, LOC103834200, LOC103836836, LOC103870262, LOC103855299, LOC103850265, LOC103865176, LOC103867950, LOC103830437, LOC103846271, LOC103863534, LOC103831678, LOC103853577, LOC103867030, LOC103856977, LOC103868972, LOC103847389, LOC103845160, LOC103832153, LOC103850622, LOC103869333, LOC103870363, LOC103855225, LOC103859060, LOC103860368,
LOC103855379, LOC103864274, LOC103834112, LOC103842198, LOC103853570, LOC103853261, LOC103860750, LOC103853146, LOC103871493, LOC103873129, LOC103854932, LOC103874009, LOC103843693, LOC103837300, LOC103859690, LOC103839456, LOC103837642, LOC103841376, LOC103842838, LOC103836022, LOC103836238, LOC103842179, LOC103863631, LOC103874209, LOC103838695,
LOC103832924, LOC103864194, LOC103864966, LOC103830561, LOC103831740, LOC103859059, LOC103831899, LOC103854835, LOC103838022, LOC103872322, LOC103832494, LOC103844160, LOC103830823, LOC103833313, LOC103831735, LOC103863856, LOC103862190, LOC103830343, LOC103855285, LOC103873831, LOC103857714, LOC103874775, LOC103831981, LOC103841163, LOC103857487,
LOC103841553, LOC103830810, LOC103841290, LOC103828236, LOC103861990, LOC103844936, LOC103871822, LOC103833543, LOC103865123, LOC103842173, LOC103850304, LOC103838693, LOC103867876, LOC103855818, LOC103854023, LOC103833519, LOC103861263, LOC103857736, LOC103874136, LOC103873582, LOC103860503, LOC103833946, LOC103855272, LOC103832492, LOC103866066,
LOC103868426, LOC103865767, LOC103843189, LOC103857597, LOC103867395, LOC103856737, LOC103837261, LOC103860512, LOC103866191, LOC103866317, LOC103872381, LOC103840725, LOC103833191, LOC103850442, LOC103843245, LOC103838330, LOC103864495, LOC103852198, LOC103846532, LOC103859510, LOC103835331, LOC103831240, LOC103832379, LOC103830863, LOC103830950,
LOC103834793, LOC103843785, LOC103839937, LOC103829190, LOC103833553, LOC103857257, LOC103850306, LOC103834742, LOC103865727, LOC103848328, LOC103836207, LOC103852804, LOC103843895, LOC103829746, LOC103872576, LOC103864073, LOC103841302, LOC103855024, LOC103844583, LOC103857888, LOC103865054, LOC103859939, LOC103874283, LOC103874808, LOC103873464,
LOC103857193, LOC103843926, LOC103863816, LOC103870261, LOC103839304, LOC103849739, LOC103871450, LOC103869251, LOC103840052, TRNAS-AGA, LOC103839356, LOC103861565, LOC103867625, LOC103846143, LOC103833932, LOC103863665, LOC103860796, LOC103851302, LOC103875370, LOC103843969, LOC103843994
